Organism: Chondrus crispus
Source: MapMan bin assignment (Mercator4 X4, Ensembl Plants 39)

Genes assigned to this bin (1):
- CHC_T00010060001 (Putative ATP-dependent RNA helicase, Uap56)

MapMan bin: RNA processing > messenger ribonucleoprotein particle (mRNP) > mRNP export > TREX/THO mRNP trafficking complex > UAP56 helicase component
Identifier: 16.9.1.1.3
Parent bin: RNA processing > messenger ribonucleoprotein particle (mRNP) > mRNP export > TREX/THO mRNP trafficking complex
